Flagellar assembly - Cytobacillus solani
KEGG pathway csoa02040
Organism: Cytobacillus solani (Prokaryotes > Bacteria > Bacilli > Cytobacillus)
Projected from a reference pathway through KEGG orthologs, so not all of it need apply to this organism.
Only part of this genome's gene assignments is listed here.
Class: Cellular Processes > Cell motility

Genes
  flgB (LIS82_11210): flagellar basal-body rod protein FlgB [K02387]
  flgC (LIS82_11215): flagellar basal-body rod protein FlgC [K02388]
  flgD (LIS82_11260): flagellar basal-body rod modification protein FlgD [K02389]
  flgK (LIS82_24285): flagellar hook-associated protein 1 [K02396]
  flgM (LIS82_24295): negative regulator of flagellin synthesis FlgM [K02398]
  flhB (LIS82_11320): flagellar biosynthesis protein FlhB [K02401]
  fliD (LIS82_24230): flagellar hook-associated protein 2 [K02407]
  fliE (LIS82_11220): flagellar hook-basal body complex protein FliE [K02408]
  fliF (LIS82_11225): flagellar M-ring protein FliF [K02409]
  fliG (LIS82_11230): flagellar motor switch protein FliG [K02410]
  fliH (LIS82_11235): flagellar assembly protein FliH [K02411]
  fliI (LIS82_11240): flagellar protein export ATPase FliI [K02412; EC 7.4.2.8]
  fliJ (LIS82_11245): flagellar protein FliJ [K02413]
  fliL (LIS82_11280): flagellar protein FliL [K02415]
  fliM (LIS82_11285): flagellar motor switch protein FliM [K02416]
  fliY (LIS82_11290): flagellar motor switch protein FliN [K02417]
  fliP (LIS82_11305): flagellar biosynthesis protein FliP [K02419]
  fliQ (LIS82_11310): flagellar biosynthesis protein FliQ [K02420]
  fliR (LIS82_11315): flagellar biosynthesis protein FliR [K02421]
  fliS (LIS82_24225): flagellar secretion chaperone FliS [K02422]
  LIS82_23255: amino acid ABC transporter substrate-binding protein [K02424]
  motA (LIS82_04420): flagellar motor stator protein MotA [K02556]
  motP (LIS82_21135): flagellar motor protein MotP [K02556]
  motB (LIS82_04425): flagellar motor protein MotB [K02557]
  motB (LIS82_21130): flagellar motor protein MotB [K02557]
  rpoD (LIS82_19545): RNA polymerase primary sigma factor [K03086]
  rpoN (LIS82_23845): RNA polymerase sigma-54 factor [K03092]
